Organism: Mus musculus (translated from human by orthology)
Evidence: text mining, prediction, high-throughput screens or automatic expansion of pathway diagrams; not curated as such by hand

Text-mined or predicted regulation:
Transcription factors without a cited paper, each regulates transcription of [this gene product]: Ascl1 [JASPAR, ReMap, DoRothEA confidence C]; Atf7, Bhlhe22, E2f5, Gm28047, Hmgn3, Maz, Rara, Zbtb7a, Zhx1, Zkscan1 [ReMap, DoRothEA confidence D]; Cebpa [HOCOMOCO, PAZAR, DoRothEA confidence C]; Ctcf, Egr1, Esr1, Ets1, Fos, Gata2, Hnf4a, Stat1, Tfap2c, Znf263 [PAZAR, DoRothEA confidence D]; Ebf1 [ENCODE-proximal]; Srebf2 [HOCOMOCO, ReMap, DoRothEA confidence C]

Target: Ccdc88b
Identifier: Q4QRL3
Protein name: Coiled-coil domain-containing protein 88B